Organism: Vibrio algicola. Proteins placed by automatic annotation (unreviewed entries).

Sub-pathway: 4-methyl-5-(2-phosphoethyl)-thiazole from 5-(2-hydroxyethyl)-4-methylthiazole
Step 1 of 1: hydroxyethylthiazole kinase (EC 2.7.1.50). Genes: thiM (GFB47_05685, A0A5Q0TFL0)
  5-(2-hydroxyethyl)-4-methylthiazole + ATP = 4-methyl-5-(2-phosphooxyethyl)-thiazole + ADP + H(+) [RHEA:24212]

Sub-pathway: thiamine phosphate from 4-amino-2-methyl-5-diphosphomethylpyrimidine and 4-methyl-5-(2-phosphoethyl)-thiazole
Step 1 of 1: thiamine phosphate synthase (EC 2.5.1.3). Genes: thiE (GFB47_05690, A0A5Q0TJ14)
  4-methyl-5-(2-phosphooxyethyl)-thiazole + 4-amino-2-methyl-5-(diphosphooxymethyl)pyrimidine + H(+) = thiamine phosphate + diphosphate [RHEA:22328]
  2-[(2R,5Z)-2-carboxy-4-methylthiazol-5(2H)-ylidene]ethyl phosphate + 4-amino-2-methyl-5-(diphosphooxymethyl)pyrimidine + 2 H(+) = thiamine phosphate + CO2 + diphosphate [RHEA:47844]
  2-(2-carboxy-4-methylthiazol-5-yl)ethyl phosphate + 4-amino-2-methyl-5-(diphosphooxymethyl)pyrimidine + 2 H(+) = thiamine phosphate + CO2 + diphosphate [RHEA:47848]
Step 1 of 1: thiamine phosphate synthase (EC 2.5.1.3). Genes: thiE (GFB47_00295, A0A5Q0TA32)
  2-(2-carboxy-4-methylthiazol-5-yl)ethyl phosphate + 4-amino-2-methyl-5-(diphosphooxymethyl)pyrimidine + 2 H(+) = thiamine phosphate + CO2 + diphosphate [RHEA:47848]
  2-[(2R,5Z)-2-carboxy-4-methylthiazol-5(2H)-ylidene]ethyl phosphate + 4-amino-2-methyl-5-(diphosphooxymethyl)pyrimidine + 2 H(+) = thiamine phosphate + CO2 + diphosphate [RHEA:47844]
  4-methyl-5-(2-phosphooxyethyl)-thiazole + 4-amino-2-methyl-5-(diphosphooxymethyl)pyrimidine + H(+) = thiamine phosphate + diphosphate [RHEA:22328]

Sub-pathway: thiamine diphosphate from thiamine phosphate
Step 1 of 1: thiamine-phosphate kinase (EC 2.7.4.16). Genes: thiL (GFB47_02785, A0A5Q0TBC4)
  thiamine phosphate + ATP = thiamine diphosphate + ADP [RHEA:15913]

Not placed at a step:
Member: tRNA uracil 4-sulfurtransferase (EC 2.8.1.4). Genes: thiI (GFB47_02815, A0A5Q0TCC2)
  [ThiI sulfur-carrier protein]-S-sulfanyl-L-cysteine + a uridine in tRNA + 2 reduced [2Fe-2S]-[ferredoxin] + ATP + H(+) = [ThiI sulfur-carrier protein]-L-cysteine + a 4-thiouridine in tRNA + 2 oxidized [2Fe-2S]-[ferredoxin] + AMP + diphosphate [RHEA:24176]
  [ThiS sulfur-carrier protein]-C-terminal Gly-Gly-AMP + S-sulfanyl-L-cysteinyl-[cysteine desulfurase] + AH2 = [ThiS sulfur-carrier protein]-C-terminal-Gly-aminoethanethioate + L-cysteinyl-[cysteine desulfurase] + A + AMP + 2 H(+) [RHEA:43340]
Member: phosphomethylpyrimidine synthase (EC 4.1.99.17). Genes: thiC (GFB47_00290, A0A5Q0TBH1)
  5-amino-1-(5-phospho-beta-D-ribosyl)imidazole + S-adenosyl-L-methionine = 4-amino-2-methyl-5-(phosphooxymethyl)pyrimidine + CO + 5'-deoxyadenosine + formate + L-methionine + 3 H(+) [RHEA:24840]
Member: thiazole synthase (EC 2.8.1.10). Genes: thiG (GFB47_00310, A0A5Q0TDD9)
  [ThiS sulfur-carrier protein]-C-terminal-Gly-aminoethanethioate + 2-iminoacetate + 1-deoxy-D-xylulose 5-phosphate = [ThiS sulfur-carrier protein]-C-terminal Gly-Gly + 2-[(2R,5Z)-2-carboxy-4-methylthiazol-5(2H)-ylidene]ethyl phosphate + 2 H2O + H(+) [RHEA:26297]
Other members. Genes: thiD (GFB47_05665, A0A5Q0TCN0)

Pathway: thiamine diphosphate biosynthesis (cofactor biosynthesis) in Vibrio algicola.
